MapMan bin: Nutrient uptake > metal homeostasis > iron > long-distance iron transport > ferric cation chelator protein (FPN)
Species: Setaria italica
Database: MapMan bin assignment (PLAZA 5.0)
Identifier: 25.4.2.5.2
Parent bin: Nutrient uptake > metal homeostasis > iron > long-distance iron transport

Genes assigned to this bin (1):
- Seita.4G269800
